Gut microbiome atlas model msp_0996: Phenylalanine, tyrosine and tryptophan biosynthesis
Organism: unclassified Clostridiales 4 (metagenomic species pangenome msp_0996)
14 reactions.
The model file names no subsystems; reactions are grouped by the subsystem or pathway that their identifiers have in BiGG, VMH, KEGG or MetaCyc, so a group may be only a fragment of its pathway.

1. L-Arogenate hydro-lyase (decarboxylating) (rxn00490), EC 4.2.1.51, 4.2.1.91
   H+ + Pretyrosine -> H2O + CO2 + L-Phenylalanine  (cytosol)

2. Phosphoenolpyruvate:D-erythrose-4-phosphate (rxn01332), EC 2.5.1.54, 4.1.2.15
   H2O + Phosphoenolpyruvate + D-Erythrose4-phosphate -> Phosphate + H+ + DAHP  (cytosol)

3. 2-Dehydro-3-deoxy-D-arabino-heptonate 7-phosphate phosphate-lyase (rxn02212), EC 4.2.3.4, 4.6.1.3
   DAHP -> Phosphate + H+ + 5-Dehydroquinate  (cytosol)

4. 3-Dehydroquinate hydro-lyase (rxn02213), EC 4.2.1.10
   5-Dehydroquinate -> H2O + 3-Dehydroshikimate  (cytosol)

5. 3-Dehydroshikimate hydro-lyase (rxn01188), EC 4.2.1.-
   3-Dehydroshikimate -> H2O + Protocatechuate  (cytosol)

6. Shikimate:NADP+ 5-oxidoreductase (rxn01740), EC 1.1.1.25, 1.1.1.282
   NADP + Shikimate <-> NADPH + H+ + 3-Dehydroshikimate  (cytosol)

7. ATP:shikimate 3-phosphotransferase (rxn01739), EC 2.7.1.71
   ATP + Shikimate -> ADP + 3-phosphoshikimate  (cytosol)

8. Phosphoenolpyruvate:3-phosphoshikimate (rxn02476), EC 2.5.1.19
   Phosphoenolpyruvate + 3-phosphoshikimate <-> Phosphate + H+ + 5-O--1-Carboxyvinyl-3-phosphoshikimate  (cytosol)

9. 5-O-(1-Carboxyvinyl)-3-phosphoshikimate phosphate-lyase (rxn01255), EC 4.2.3.5
   5-O--1-Carboxyvinyl-3-phosphoshikimate -> Phosphate + H+ + Chorismate  (cytosol)

10. Chorismate pyruvate-lyase (amino-accepting) (rxn00726), EC 4.1.3.27
   NH3 + Chorismate -> H2O + Pyruvate + H+ + Anthranilate  (cytosol)

11. Chorismate pyruvate-lyase (amino-accepting) (rxn00727), EC 4.1.3.27
   L-Glutamine + Chorismate -> Pyruvate + L-Glutamate + H+ + Anthranilate  (cytosol)

12. Chorismate pyruvatemutase (rxn01256), EC 5.4.99.5
   Chorismate -> Prephenate  (cytosol)

13. Prephenate hydro-lyase (decarboxylating) (rxn01000), EC 4.2.1.51, 4.2.1.91
   H+ + Prephenate -> H2O + CO2 + Phenylpyruvate  (cytosol)

14. Prephenate:NAD+ oxidoreductase(decarboxylating) (rxn01268), EC 1.3.1.12, 1.3.1.43, 1.3.1.52
   NAD + Prephenate -> NADH + CO2 + p-hydroxyphenylpyruvate  (cytosol)